Cell cycle organisation > mitosis and meiosis > meiotic recombination > meiotic double strand break initiation > meiotic topoisomerase-VI complex > accessory component MIDGET
Chara braunii, MapMan bin assignment (PLAZA 5.0)

Identifier: 13.3.5.2.1.3
Parent bin: Cell cycle organisation > mitosis and meiosis > meiotic recombination > meiotic double strand break initiation > meiotic topoisomerase-VI complex

Genes assigned to this bin (3):
- CBR_g24064
- CBR_g31160
- CBR_g39579
